Cysteine and methionine metabolism - Bacteroides xylanisolvens
KEGG pathway bxy00270
Organism: Bacteroides xylanisolvens (Prokaryotes > Bacteria > Bacteroidota > Bacteroides)
Projected from a reference pathway through KEGG orthologs, so not all of it need apply to this organism.
Class: Metabolism > Amino acid metabolism

[Cysteine biosynthesis, serine => cysteine (module M00021, complete in this genome)]
1. L-Serine <=> O-Acetyl-L-serine. L-Serine + Acetyl-CoA <=> O-Acetyl-L-serine + CoA (R00586, EC 2.3.1.30). Catalysed by serine O-acetyltransferase: BXY_03120, BXY_23850.
2. O-Acetyl-L-serine + Hydrogen sulfide => L-Cysteine. O-Acetyl-L-serine + Hydrogen sulfide <=> L-Cysteine + Acetate (R00897, EC 2.5.1.47). Catalysed by cysteine synthase: BXY_14970, BXY_21880.

[Methionine biosynthesis, aspartate => homoserine => methionine (module M00017, partly present)]
1. L-Aspartate => 4-Phospho-L-aspartate. ATP + L-Aspartate <=> ADP + 4-Phospho-L-aspartate (R00480, EC 2.7.2.4). Catalysed by aspartate kinase: BXY_17410, BXY_43490; bifunctional aspartokinase / homoserine dehydrogenase 1: BXY_09910.
2. 4-Phospho-L-aspartate => L-Aspartate 4-semialdehyde. L-Aspartate 4-semialdehyde + Orthophosphate + NADP+ <=> 4-Phospho-L-aspartate + NADPH + H+ (R02291, EC 1.2.1.11). Catalysed by aspartate-semialdehyde dehydrogenase: BXY_29550.
3. L-Aspartate 4-semialdehyde <=> L-Homoserine. L-Homoserine + NAD+ <=> L-Aspartate 4-semialdehyde + NADH + H+ (R01773, EC 1.1.1.3). Catalysed by bifunctional aspartokinase / homoserine dehydrogenase 1: BXY_09910. Alternatively: L-Homoserine + NADP+ <=> L-Aspartate 4-semialdehyde + NADPH + H+ (R01775, EC 1.1.1.3). Catalysed by bifunctional aspartokinase / homoserine dehydrogenase 1: BXY_09910.
4. L-Homoserine <=> O-Succinyl-L-homoserine. Succinyl-CoA + L-Homoserine <=> CoA + O-Succinyl-L-homoserine (R01777, EC 2.3.1.46). Catalysed by homoserine O-succinyltransferase/O-acetyltransferase: BXY_09810.
5. O-Succinyl-L-homoserine => L-Cystathionine. Reaction R03260. No gene is listed for this step.
6. From the product of step 3: L-Homoserine => O-Phospho-L-homoserine. Reaction R01771. No gene is listed for this step.
7. O-Phospho-L-homoserine => L-Cystathionine. Reaction R13363. No gene is listed for this step.
8. L-Cystathionine => L-Homocysteine. L-Cystathionine + H2O <=> L-Homocysteine + Ammonia + Pyruvate (R01286, EC 4.4.1.13). Catalysed by cysteine-S-conjugate beta-lyase: BXY_32110, BXY_43750.
9. L-Homocysteine => L-Methionine. 5-Methyltetrahydrofolate + L-Homocysteine <=> Tetrahydrofolate + L-Methionine (R00946, EC 2.1.1.13). Catalysed by 5-methyltetrahydrofolate--homocysteine methyltransferase: BXY_41870.

[Methionine degradation (module M00035, partly present)]
1. L-Methionine => S-Adenosyl-L-methionine. Orthophosphate + Diphosphate + S-Adenosyl-L-methionine <=> ATP + L-Methionine + H2O (R00177, EC 2.5.1.6). Catalysed by S-adenosylmethionine synthetase: BXY_23560.
2. S-Adenosyl-L-methionine => S-Adenosyl-L-homocysteine. S-Adenosyl-L-methionine + DNA cytosine <=> S-Adenosyl-L-homocysteine + 5-Methylcytosine in DNA (R04858, EC 2.1.1.37). Catalysed by DNA (cytosine-5)-methyltransferase 1: BXY_25280.
3. S-Adenosyl-L-homocysteine => L-Homocysteine. S-Adenosyl-L-homocysteine + H2O <=> Adenosine + L-Homocysteine (R00192, EC 3.13.2.1). Catalysed by adenosylhomocysteinase: BXY_19150.
4. L-Serine + L-Homocysteine => L-Cystathionine. Reaction R01290. No gene is listed for this step.

[Further reactions]
- 5'-Methylthioadenosine => 5-Methylthio-D-ribose. 5'-Methylthioadenosine + H2O <=> Adenine + 5-Methylthio-D-ribose (R01401, EC 3.2.2.9). Catalysed by adenosylhomocysteine nucleosidase: BXY_35620.
- 5'-Methylthioadenosine => S-Methyl-5-thio-D-ribose 1-phosphate. 5'-Methylthioadenosine + Orthophosphate <=> Adenine + S-Methyl-5-thio-D-ribose 1-phosphate (R01402, EC 2.4.2.28). Catalysed by purine-nucleoside/S-methyl-5'-thioadenosine phosphorylase / adenosine deaminase: BXY_35250.
- S-Adenosyl-L-homocysteine => S-Ribosyl-L-homocysteine. S-Adenosyl-L-homocysteine + H2O <=> S-Ribosyl-L-homocysteine + Adenine (R00194, EC 3.2.2.9). Catalysed by adenosylhomocysteine nucleosidase: BXY_35620.
- Methanethiol => L-Methionine. O-Acetyl-L-homoserine + Methanethiol <=> L-Methionine + Acetate (R00651, EC 2.5.1.49). Catalysed by O-acetylhomoserine (thiol)-lyase: BXY_09990, BXY_14000.
- L-Homoserine => O-Acetyl-L-homoserine. Acetyl-CoA + L-Homoserine <=> CoA + O-Acetyl-L-homoserine (R01776, EC 2.3.1.31). Catalysed by homoserine O-succinyltransferase/O-acetyltransferase: BXY_09810.
- O-Acetyl-L-homoserine => L-Homocysteine. O-Acetyl-L-homoserine + Hydrogen sulfide <=> L-Homocysteine + Acetate (R01287, EC 2.5.1.49). Catalysed by O-acetylhomoserine (thiol)-lyase: BXY_09990, BXY_14000.
- O-Acetyl-L-homoserine => L-Homocysteine. O-Acetyl-L-homoserine + Thiosulfate + Thioredoxin + H+ <=> L-Homocysteine + Sulfite + Thioredoxin disulfide + Acetate (R02026). Catalysed by O-acetylhomoserine (thiol)-lyase: BXY_09990, BXY_14000.
- 2-Oxobutanoate <=> (S)-2-Aminobutanoate. (S)-2-Aminobutanoate + 2-Oxoglutarate <=> 2-Oxobutanoate + L-Glutamate (R10991, EC 2.6.1.42). Catalysed by branched-chain amino acid aminotransferase: BXY_30060.
- L-Cysteine <=> Pyruvate. L-Cysteine + H2O <=> Hydrogen sulfide + Pyruvate + Ammonia (R00782, EC 4.4.1.13). Catalysed by cysteine-S-conjugate beta-lyase: BXY_32110, BXY_43750.
- 3-Sulfino-L-alanine <=> L-Alanine + Sulfur dioxide (R00863, EC 4.1.1.12). Catalysed by aspartate 4-decarboxylase: BXY_02850.
- 3-Sulfino-L-alanine => 3-Sulfinylpyruvate. 3-Sulfino-L-alanine + 2-Oxoglutarate <=> 3-Sulfinylpyruvate + L-Glutamate (R02619, EC 2.6.1.1). Catalysed by aspartate aminotransferase: BXY_09790, BXY_44850.
- L-Cysteine <=> Mercaptopyruvate. L-Cysteine + 2-Oxoglutarate <=> Mercaptopyruvate + Glutamate (R00896, EC 2.6.1.1). Catalysed by aspartate aminotransferase: BXY_09790, BXY_44850.
- L-Cysteate <=> 3-Sulfopyruvate. L-Cysteate + 2-Oxoglutarate <=> 3-Sulfopyruvate + L-Glutamate (R02433, EC 2.6.1.1). Catalysed by aspartate aminotransferase: BXY_09790, BXY_44850.
- L-Cystine => Thiocysteine. L-Cystine + H2O <=> Pyruvate + Ammonia + Thiocysteine (R02408, EC 4.4.1.13). Catalysed by cysteine-S-conjugate beta-lyase: BXY_32110, BXY_43750.
- L-Serine => Dehydroalanine. L-Serine <=> Dehydroalanine + H2O (R00590, EC 4.3.1.17). Catalysed by L-serine dehydratase: BXY_38040.
- O-Phospho-L-serine <=> 3-Phosphonooxypyruvate. O-Phospho-L-serine + 2-Oxoglutarate <=> 3-Phosphonooxypyruvate + L-Glutamate (R04173, EC 2.6.1.52). Catalysed by phosphoserine aminotransferase: BXY_07320.
- 3-Phosphonooxypyruvate <=> 3-Phospho-D-glycerate. 3-Phospho-D-glycerate + NAD+ <=> 3-Phosphonooxypyruvate + NADH + H+ (R01513, EC 1.1.1.95). Catalysed by D-3-phosphoglycerate dehydrogenase / 2-oxoglutarate reductase: BXY_07310.
- O-Phospho-L-serine => L-Cysteine. O-Phospho-L-serine + Hydrogen sulfide <=> L-Cysteine + Orthophosphate (R07274, EC 2.5.1.47). Catalysed by cysteine synthase: BXY_14970, BXY_21880.
- L-Methionine S-oxide => L-Methionine. L-Methionine + Thioredoxin disulfide + H2O <=> L-Methionine S-oxide + Thioredoxin (R02025, EC 1.8.4.14). Catalysed by L-methionine (R)-S-oxide reductase: BXY_14620.
- (2R)-3-Sulfolactate <=> 3-Sulfopyruvate. (2R)-3-Sulfolactate + NAD+ <=> 3-Sulfopyruvate + NADH + H+ (R07136, EC 1.1.1.37). Catalysed by malate dehydrogenase: BXY_17090, BXY_30180.

[Modules complete in this genome]
- Cysteine biosynthesis, serine => cysteine (M00021)
